A KEGG organism pathway
Organism: Streptomyces koyangensis (Prokaryotes > Bacteria > Actinomycetota > Streptomyces)
Genes are placed on KEGG's reference pathway by orthology. The organism may not use every step.

## Reactions
- L-Tyrosine <=> 3-(4-Hydroxyphenyl)pyruvate. L-Tyrosine + 2-Oxoglutarate <=> 3-(4-Hydroxyphenyl)pyruvate + L-Glutamate (R00734, EC 2.6.1.1, 2.6.1.9). Catalysed by aspartate aminotransferase: D0C37_20135; histidinol-phosphate aminotransferase: hisC (D0C37_16700), D0C37_26015, D0C37_26845.
- Prephenate => 3-(4-Hydroxyphenyl)pyruvate. Prephenate + NAD+ <=> 3-(4-Hydroxyphenyl)pyruvate + CO2 + NADH + H+ (R01728, EC 1.3.1.12). Catalysed by prephenate dehydrogenase: D0C37_27325, D0C37_28245.

This pathway is Novobiocin biosynthesis - Streptomyces koyangensis.
KEGG pathway sky00401
Class: Metabolism > Biosynthesis of other secondary metabolites
